AGORA2 Eubacterium brachy ATCC 33089: Terpenoid backbone biosynthesis
Organism: Eubacterium brachy ATCC 33089
10 reactions and 7 genes.

reaction | equation | compartment | EC | gene rule | PMID
1-deoxy-D-xylulose 5-phosphate synthase | Glyceraldehyde 3-phosphate + proton + Pyruvate → Carbon dioxide + 1-deoxy-D-xylulose 5-phosphate | cytosol | 4.1.3.37 | g.209880.CDS.539 | -
1-deoxy-D-xylulose reductoisomerase, reversible | 1-deoxy-D-xylulose 5-phosphate + proton + Nicotinamide adenine dinucleotide phosphate - reduced ⇌ 2-C-methyl-D-erythritol 4-phosphate + Nicotinamide adenine dinucleotide phosphate | cytosol | 1.1.1.267 | g.209880.CDS.570 | -
2-C-methyl-D-erythritol 4-phosphate cytidylyltransferase | 2-C-methyl-D-erythritol 4-phosphate + CTP + proton → 4-(cytidine 5-diphospho)-2-C-methyl-D-erythritol + Diphosphate | cytosol | 2.7.7.60 | g.209880.CDS.261 | -
4-(cytidine 5-diphospho)-2-C-methyl-D-erythritol kinase | 4-(cytidine 5-diphospho)-2-C-methyl-D-erythritol + ATP → 2-phospho-4-(cytidine 5-diphospho)-2-C-methyl-D-erythritol + ADP + proton | cytosol | 2.7.1.148 | g.209880.CDS.145 | -
2-C-methyl-D-erythritol 2,4-cyclodiphosphate synthase | 2-phospho-4-(cytidine 5-diphospho)-2-C-methyl-D-erythritol → 2-C-methyl-D-erythritol 2,4-cyclodiphosphate + CMP | cytosol | 4.6.1.12 | g.209880.CDS.609 | -
2C-methyl-D-erythritol 2,4 cyclodiphosphate dehydratase | 2-C-methyl-D-erythritol 2,4-cyclodiphosphate + Nicotinamide adenine dinucleotide - reduced → 1-hydroxy-2-methyl-2-(E)-butenyl 4-diphosphate + Water + Nicotinamide adenine dinucleotide | cytosol | 1.17.7.1 | g.209880.CDS.521 | -
1-hydroxy-2-methyl-2-(E)-butenyl 4-diphosphate reductase (dmpp) | 1-hydroxy-2-methyl-2-(E)-butenyl 4-diphosphate + proton + Nicotinamide adenine dinucleotide - reduced → Dimethylallyl diphosphate + Water + Nicotinamide adenine dinucleotide | cytosol | 1.17.1.2 | - | -
geranylgeranyltranstransferase | 2-trans,6-trans,10-trans-geranylgeranyl diphosphate(3-) + Isopentenyl diphosphate → all-trans-Pentaprenyl diphosphate + Diphosphate | cytosol | 2.5.1.81 | g.209880.CDS.868 | -
trans-pentaprenyltranstransferase | Isopentenyl diphosphate + all-trans-Pentaprenyl diphosphate → all-trans-Hexaprenyl diphosphate + Diphosphate | cytosol | 2.5.1.90 | g.209880.CDS.868 | -
trans-hexaprenyltranstransferase | all-trans-Hexaprenyl diphosphate + Isopentenyl diphosphate → all-trans-Heptaprenyl diphosphate + Diphosphate | cytosol | 2.5.1.30 | g.209880.CDS.868 and unknown gene | -